One subsystem of AGORA2 Enterococcus saccharolyticus 30 1, a genome-scale metabolic model of Enterococcus saccharolyticus 30 1, version 2.01: 110 reactions and 9 genes.

- 2-methylpropionyl-ACP,isobutyryl-ACP + proton + Malonyl-[acyl-carrier protein] => 4-methyl-3-oxo-pentanoyl-ACP + acyl carrier protein + Carbon dioxide in the cytosol. 2-methylpropionyl-ACPmalonyl-[acyl-carrier-protein] C-acyltransferase (decarboxylating) (EC 2.3.1.41), encoded by HMPREF9478_RS06075 and HMPREF9478_RS06095.
- 4-methyl-3-oxo-pentanoyl-ACP + proton + Nicotinamide adenine dinucleotide phosphate - reduced <=> 4-methyl-3-hydroxy-pentanoyl-ACP + Nicotinamide adenine dinucleotide phosphate in the cytosol. 4-methyl-3-oxo-pentanoyl-ACPNADP+ oxidoreductase (EC 1.1.1.100), encoded by HMPREF9478_RS06090 or HMPREF9478_RS09970.
- 3-methylbutanoyl-ACP,isovaleryl-ACP + proton + Malonyl-[acyl-carrier protein] => 5-methyl-3-oxo-hexanoyl-ACP + acyl carrier protein + Carbon dioxide in the cytosol. 3-methylbutanoyl-ACPmalonyl-[acyl-carrier-protein] C-acyltransferase (decarboxylating) (EC 2.3.1.41), encoded by HMPREF9478_RS06075 and HMPREF9478_RS06095.
- 5-methyl-3-oxo-hexanoyl-ACP + proton + Nicotinamide adenine dinucleotide phosphate - reduced <=> 5-methyl-3-hydroxy-hexanoyl-ACP + Nicotinamide adenine dinucleotide phosphate in the cytosol. 5-methyl-3-oxo-hexanoyl-ACPNADP+ oxidoreductase (EC 1.1.1.100), encoded by HMPREF9478_RS06090 or HMPREF9478_RS09970.
- 5-methyl-3-hydroxy-hexanoyl-ACP => 5-methyl-trans-hex-2-enoyl-ACP + Water in the cytosol. 5-methyl-3-hydroxy-hexanoyl-ACP hydro-lyase (EC 4.2.1.59), no gene assigned.
- 5-methyl-trans-hex-2-enoyl-ACP + proton + Nicotinamide adenine dinucleotide - reduced => 5-methyl-hexanoyl-ACP + Nicotinamide adenine dinucleotide in the cytosol. 5-methyl-trans-hex-2-enoyl-ACPNAD+ oxidoreductase (A-specific) (EC 1.3.1.9), encoded by HMPREF9478_RS14570.
- 5-methyl-hexanoyl-ACP + proton + Malonyl-[acyl-carrier protein] => 7-methyl-3-oxo-octanoyl-ACP + acyl carrier protein + Carbon dioxide in the cytosol. 5-methyl-hexanoyl-ACPmalonyl-[acyl-carrier-protein] C-acyltransferase (decarboxylating) (EC 2.3.1.41), encoded by HMPREF9478_RS06095 and HMPREF9478_RS06075.
- 7-methyl-3-oxo-octanoyl-ACP + proton + Nicotinamide adenine dinucleotide phosphate - reduced <=> 7-methyl-3-hydroxy-octanoyl-ACP + Nicotinamide adenine dinucleotide phosphate in the cytosol. 7-methyl-3-oxo-octanoyl-ACPNADP+ oxidoreductase (EC 1.1.1.100), encoded by HMPREF9478_RS06090 or HMPREF9478_RS09970.
- 7-methyl-3-hydroxy-octanoyl-ACP => 7-methyl-trans-oct-2-enoyl-ACP + Water in the cytosol. 7-methyl-3-hydroxy-octanoyl-ACP hydro-lyase (EC 4.2.1.59), no gene assigned.
- 7-methyl-trans-oct-2-enoyl-ACP + proton + Nicotinamide adenine dinucleotide - reduced => 7-methyl-octanoyl-ACP + Nicotinamide adenine dinucleotide in the cytosol. 7-methyl-trans-oct-2-enoyl-ACPNAD+ oxidoreductase (A-specific) (EC 1.3.1.9), encoded by HMPREF9478_RS14570.
- 7-methyl-octanoyl-ACP + proton + Malonyl-[acyl-carrier protein] => 9-methyl-3-oxo-decanoyl-ACP + acyl carrier protein + Carbon dioxide in the cytosol. 7-methyl-octanoyl-ACPmalonyl-[acyl-carrier-protein] C-acyltransferase (decarboxylating) (EC 2.3.1.41), encoded by HMPREF9478_RS06075 and HMPREF9478_RS06095.
- 9-methyl-3-oxo-decanoyl-ACP + proton + Nicotinamide adenine dinucleotide phosphate - reduced <=> 9-methyl-3-hydroxy-decanoyl-ACP + Nicotinamide adenine dinucleotide phosphate in the cytosol. 9-methyl-3-oxo-decanoyl-ACPNADP+ oxidoreductase (EC 1.1.1.100), encoded by HMPREF9478_RS06090 or HMPREF9478_RS09970.
- 9-methyl-3-hydroxy-decanoyl-ACP => 9-methyl-trans-dec-2-enoyl-ACP + Water in the cytosol. 9-methyl-3-hydroxy-decanoyl-ACP hydro-lyase (EC 4.2.1.59), no gene assigned.
- 9-methyl-trans-dec-2-enoyl-ACP + proton + Nicotinamide adenine dinucleotide - reduced => 9-methyl-decanoyl-ACP + Nicotinamide adenine dinucleotide in the cytosol. 9-methyl-trans-dec-2-enoyl-ACPNAD+ oxidoreductase (A-specific) (EC 1.3.1.9), encoded by HMPREF9478_RS14570.
- 9-methyl-decanoyl-ACP + proton + Malonyl-[acyl-carrier protein] => 11-methyl-3-oxo-dodecanoyl-ACP + acyl carrier protein + Carbon dioxide in the cytosol. 9-methyl-decanoyl-ACPmalonyl-[acyl-carrier-protein] C-acyltransferase (decarboxylating) (EC 2.3.1.41), encoded by HMPREF9478_RS06075 and HMPREF9478_RS06095.
- 11-methyl-3-oxo-dodecanoyl-ACP + proton + Nicotinamide adenine dinucleotide phosphate - reduced <=> 11-methyl-3-hydroxy-dodecanoyl-ACP + Nicotinamide adenine dinucleotide phosphate in the cytosol. 11-methyl-3-oxo-dodecanoyl-ACPNADP+ oxidoreductase (EC 1.1.1.100), encoded by HMPREF9478_RS06090 or HMPREF9478_RS09970.
- 11-methyl-3-hydroxy-dodecanoyl-ACP => 11-methyl-trans-dodec-2-enoyl-ACP + Water in the cytosol. 11-methyl-3-hydroxy-dodecanoyl-ACP hydro-lyase (EC 4.2.1.59), no gene assigned.
- 11-methyl-trans-dodec-2-enoyl-ACP + proton + Nicotinamide adenine dinucleotide - reduced => 11-methyl-dodecanoyl-ACP + Nicotinamide adenine dinucleotide in the cytosol. 11-methyl-trans-dodec-2-enoyl-ACPNAD+ oxidoreductase (A-specific) (EC 1.3.1.9), encoded by HMPREF9478_RS14570.
- 11-methyl-dodecanoyl-ACP + proton + Malonyl-[acyl-carrier protein] => 13-methyl-3-oxo-tetra-decanoyl-ACP + acyl carrier protein + Carbon dioxide in the cytosol. 11-methyl-dodecanoyl-ACPmalonyl-[acyl-carrier-protein] C-acyltransferase (decarboxylating) (EC 2.3.1.41), encoded by HMPREF9478_RS06075 and HMPREF9478_RS06095.
- 13-methyl-3-oxo-tetra-decanoyl-ACP + proton + Nicotinamide adenine dinucleotide phosphate - reduced <=> 13-methyl-3-hydroxy-tetra-decanoyl-ACP + Nicotinamide adenine dinucleotide phosphate in the cytosol. 13-methyl-3-oxo-tetra-decanoyl-ACPNADP+ oxidoreductase (EC 1.1.1.100), encoded by HMPREF9478_RS09970 or HMPREF9478_RS06090.
- 13-methyl-3-hydroxy-tetra-decanoyl-ACP => 13-methyl-trans-tetra-dec-2-enoyl-ACP + Water in the cytosol. 13-methyl-3-hydroxy-tetra-decanoyl-ACP hydro-lyase (EC 4.2.1.59), no gene assigned.
- 13-methyl-trans-tetra-dec-2-enoyl-ACP + proton + Nicotinamide adenine dinucleotide - reduced => 13-methyl-tetra-decanoyl-ACP + Nicotinamide adenine dinucleotide in the cytosol. 13-methyl-trans-tetra-dec-2-enoyl-ACPNAD+ oxidoreductase (A-specific) (EC 1.3.1.9), encoded by HMPREF9478_RS14570.
- 13-methyl-tetra-decanoyl-ACP + proton + Malonyl-[acyl-carrier protein] => 15-methyl-3-oxo-hexa-decanoyl-ACP + acyl carrier protein + Carbon dioxide in the cytosol. 13-methyl-tetra-decanoyl-ACPmalonyl-[acyl-carrier-protein] C-acyltransferase (decarboxylating) (EC 2.3.1.41), encoded by HMPREF9478_RS06075 and HMPREF9478_RS06095.
- 15-methyl-3-oxo-hexa-decanoyl-ACP + proton + Nicotinamide adenine dinucleotide phosphate - reduced <=> 15-methyl-3-hydroxy-hexa-decanoyl-ACP + Nicotinamide adenine dinucleotide phosphate in the cytosol. 15-methyl-3-oxo-hexa-decanoyl-ACPNADP+ oxidoreductase (EC 1.1.1.100), encoded by HMPREF9478_RS09970 or HMPREF9478_RS06090.
- 15-methyl-3-hydroxy-hexa-decanoyl-ACP => 15-methyl-trans-hexa-dec-2-enoyl-ACP + Water in the cytosol. 15-methyl-3-hydroxy-hexa-decanoyl-ACP hydro-lyase (EC 4.2.1.59), no gene assigned.
- 15-methyl-trans-hexa-dec-2-enoyl-ACP + proton + Nicotinamide adenine dinucleotide - reduced => 15-methyl-hexa-decanoyl-ACP + Nicotinamide adenine dinucleotide in the cytosol. 15-methyl-trans-hexa-dec-2-enoyl-ACPNAD+ oxidoreductase (A-specific) (EC 1.3.1.9), encoded by HMPREF9478_RS14570.
- 2-methylbutanoyl-ACP,2-methylbutyryl-ACP + proton + Malonyl-[acyl-carrier protein] => 4-methyl-3-oxo-hexanoyl-ACP + acyl carrier protein + Carbon dioxide in the cytosol. 4-methyl-3-oxo-hexanoyl-ACPmalonyl-[acyl-carrier-protein] C-acyltransferase (decarboxylating) (EC 2.3.1.41), encoded by HMPREF9478_RS06095 and HMPREF9478_RS06075.
- 4-methyl-3-oxo-hexanoyl-ACP + proton + Nicotinamide adenine dinucleotide phosphate - reduced <=> 4-methyl-3-hydroxy-hexanoyl-ACP + Nicotinamide adenine dinucleotide phosphate in the cytosol. 4-methyl-3-oxo-hexanoyl-ACPNADP+ oxidoreductase (EC 1.1.1.100), encoded by HMPREF9478_RS06090 or HMPREF9478_RS09970.
- 4-methyl-3-hydroxy-hexanoyl-ACP => 4-methyl-trans-hex-2-enoyl-ACP + Water in the cytosol. 4-methyl-3-hydroxy-hexanoyl-ACP hydro-lyase (EC 4.2.1.59), no gene assigned.
- 4-methyl-trans-hex-2-enoyl-ACP + proton + Nicotinamide adenine dinucleotide - reduced => 4-methyl-hexanoyl-ACP + Nicotinamide adenine dinucleotide in the cytosol. 4-methyl-trans-hex-2-enoyl-ACPNAD+ oxidoreductase (A-specific) (EC 1.3.1.9), encoded by HMPREF9478_RS14570.
- 4-methyl-hexanoyl-ACP + proton + Malonyl-[acyl-carrier protein] => 6-methyl-3-oxo-octanoyl-ACP + acyl carrier protein + Carbon dioxide in the cytosol. 4-methyl-hexanoyl-ACPmalonyl-[acyl-carrier-protein] C-acyltransferase (decarboxylating) (EC 2.3.1.41), encoded by HMPREF9478_RS06095 and HMPREF9478_RS06075.
- 6-methyl-3-oxo-octanoyl-ACP + proton + Nicotinamide adenine dinucleotide phosphate - reduced <=> 6-methyl-3-hydroxy-octanoyl-ACP + Nicotinamide adenine dinucleotide phosphate in the cytosol. 6-methyl-3-oxo-octanoyl-ACPNADP+ oxidoreductase (EC 1.1.1.100), encoded by HMPREF9478_RS09970 or HMPREF9478_RS06090.
- 6-methyl-3-hydroxy-octanoyl-ACP => 6-methyl-trans-oct-2-enoyl-ACP + Water in the cytosol. 6-methyl-3-hydroxy-octanoyl-ACP hydro-lyase (EC 4.2.1.59), no gene assigned.
- 6-methyl-trans-oct-2-enoyl-ACP + proton + Nicotinamide adenine dinucleotide - reduced => 6-methyl-octanoyl-ACP + Nicotinamide adenine dinucleotide in the cytosol. 6-methyl-trans-oct-2-enoyl-ACPNAD+ oxidoreductase (A-specific) (EC 1.3.1.9), encoded by HMPREF9478_RS14570.
- 6-methyl-octanoyl-ACP + proton + Malonyl-[acyl-carrier protein] => 8-methyl-3-oxo-decanoyl-ACP + acyl carrier protein + Carbon dioxide in the cytosol. 6-methyl-octanoyl-ACPmalonyl-[acyl-carrier-protein] C-acyltransferase (decarboxylating) (EC 2.3.1.41), encoded by HMPREF9478_RS06075 and HMPREF9478_RS06095.
- 8-methyl-3-oxo-decanoyl-ACP + proton + Nicotinamide adenine dinucleotide phosphate - reduced <=> 8-methyl-3-hydroxy-decanoyl-ACP + Nicotinamide adenine dinucleotide phosphate in the cytosol. 8-methyl-3-oxo-decanoyl-ACPNADP+ oxidoreductase (EC 1.1.1.100), encoded by HMPREF9478_RS09970 or HMPREF9478_RS06090.
- 8-methyl-3-hydroxy-decanoyl-ACP => 8-methyl-trans-dec-2-enoyl-ACP + Water in the cytosol. 8-methyl-3-hydroxy-decanoyl-ACP hydro-lyase (EC 4.2.1.59), no gene assigned.
- 8-methyl-trans-dec-2-enoyl-ACP + proton + Nicotinamide adenine dinucleotide - reduced => 8-methyl-decanoyl-ACP + Nicotinamide adenine dinucleotide in the cytosol. 8-methyl-trans-dec-2-enoyl-ACPNAD+ oxidoreductase (A-specific) (EC 1.3.1.9), encoded by HMPREF9478_RS14570.
- 8-methyl-decanoyl-ACP + proton + Malonyl-[acyl-carrier protein] => 10-methyl-3-oxo-dodecanoyl-ACP + acyl carrier protein + Carbon dioxide in the cytosol. 8-methyl-decanoyl-ACPmalonyl-[acyl-carrier-protein] C-acyltransferase (decarboxylating) (EC 2.3.1.41), encoded by HMPREF9478_RS06075 and HMPREF9478_RS06095.
- 10-methyl-3-oxo-dodecanoyl-ACP + proton + Nicotinamide adenine dinucleotide phosphate - reduced <=> 10-methyl-3-hydroxy-dodecanoyl-ACP + Nicotinamide adenine dinucleotide phosphate in the cytosol. 10-methyl-3-oxo-dodecanoyl-ACPNADP+ oxidoreductase (EC 1.1.1.100), encoded by HMPREF9478_RS06090 or HMPREF9478_RS09970.
- 10-methyl-3-hydroxy-dodecanoyl-ACP => 10-methyl-trans-dodec-2-enoyl-ACP + Water in the cytosol. 10-methyl-3-hydroxy-dodecanoyl-ACP hydro-lyase (EC 4.2.1.59), no gene assigned.
- 10-methyl-trans-dodec-2-enoyl-ACP + proton + Nicotinamide adenine dinucleotide - reduced => 10-methyl-dodecanoyl-ACP + Nicotinamide adenine dinucleotide in the cytosol. 10-methyl-trans-dodec-2-enoyl-ACPNAD+ oxidoreductase (A-specific) (EC 1.3.1.9), encoded by HMPREF9478_RS14570.
- 10-methyl-dodecanoyl-ACP + proton + Malonyl-[acyl-carrier protein] => 12-methyl-3-oxo-tetra-decanoyl-ACP + acyl carrier protein + Carbon dioxide in the cytosol. 10-methyl-dodecanoyl-ACPmalonyl-[acyl-carrier-protein] C-acyltransferase (decarboxylating) (EC 2.3.1.41), encoded by HMPREF9478_RS06095 and HMPREF9478_RS06075.
- 12-methyl-3-oxo-tetra-decanoyl-ACP + proton + Nicotinamide adenine dinucleotide phosphate - reduced <=> 12-methyl-3-hydroxy-tetra-decanoyl-ACP + Nicotinamide adenine dinucleotide phosphate in the cytosol. 12-methyl-3-oxo-tetra-decanoyl-ACPNADP+ oxidoreductase (EC 1.1.1.100), encoded by HMPREF9478_RS06090 or HMPREF9478_RS09970.
- 12-methyl-3-hydroxy-tetra-decanoyl-ACP => 12-methyl-trans-tetra-dec-2-enoyl-ACP + Water in the cytosol. 12-methyl-3-hydroxy-tetra-decanoyl-ACP hydro-lyase (EC 4.2.1.59), no gene assigned.
- 12-methyl-trans-tetra-dec-2-enoyl-ACP + proton + Nicotinamide adenine dinucleotide - reduced => 12-methyl-tetra-decanoyl-ACP + Nicotinamide adenine dinucleotide in the cytosol. 12-methyl-trans-tetra-dec-2-enoyl-ACPNAD+ oxidoreductase (A-specific) (EC 1.3.1.9), encoded by HMPREF9478_RS14570.
- 12-methyl-tetra-decanoyl-ACP + proton + Malonyl-[acyl-carrier protein] => 14-methyl-3-oxo-hexa-decanoyl-ACP + acyl carrier protein + Carbon dioxide in the cytosol. 12-methyl-tetra-decanoyl-ACPmalonyl-[acyl-carrier-protein] C-acyltransferase (decarboxylating) (EC 2.3.1.41), encoded by HMPREF9478_RS06075 and HMPREF9478_RS06095.
- 14-methyl-3-oxo-hexa-decanoyl-ACP + proton + Nicotinamide adenine dinucleotide phosphate - reduced <=> 14-methyl-3-hydroxy-hexa-decanoyl-ACP + Nicotinamide adenine dinucleotide phosphate in the cytosol. 14-methyl-3-oxo-hexa-decanoyl-ACPNADP+ oxidoreductase (EC 1.1.1.100), encoded by HMPREF9478_RS06090 or HMPREF9478_RS09970.
- 14-methyl-3-hydroxy-hexa-decanoyl-ACP => 14-methyl-trans-hexa-dec-2-enoyl-ACP + Water in the cytosol. 14-methyl-3-hydroxy-hexa-decanoyl-ACP hydro-lyase (EC 4.2.1.59), no gene assigned.
- 14-methyl-trans-hexa-dec-2-enoyl-ACP + proton + Nicotinamide adenine dinucleotide - reduced => 14-methyl-hexa-decanoyl-ACP + Nicotinamide adenine dinucleotide in the cytosol. 14-methyl-trans-hexa-dec-2-enoyl-ACPNAD+ oxidoreductase (A-specific) (EC 1.3.1.9), encoded by HMPREF9478_RS14570.
- proton + Nicotinamide adenine dinucleotide - reduced + trans-Dec-2-enoyl-[acyl-carrier protein] => Decanoyl-ACP (n-C10:0ACP) + Nicotinamide adenine dinucleotide in the cytosol. enoyl-[acyl-carrier-protein] reductase (NADH) (n-C10:0) (EC 1.3.1.9), encoded by HMPREF9478_RS14570.
- Decanoyl-ACP (n-C10:0ACP) + proton + Malonyl-[acyl-carrier protein] => 3-Oxododecanoyl-[acyl-carrier protein] + acyl carrier protein + Carbon dioxide in the cytosol. 3-oxoacyl-[acyl-carrier-protein] synthase (n-C12:0) (EC 2.3.1.41), encoded by HMPREF9478_RS06075 and HMPREF9478_RS06095.
- 3-Oxododecanoyl-[acyl-carrier protein] + proton + Nicotinamide adenine dinucleotide phosphate - reduced <=> (R)-3-Hydroxydodecanoyl-[acyl-carrier protein] + Nicotinamide adenine dinucleotide phosphate in the cytosol. 3-oxoacyl-[acyl-carrier-protein] reductase (n-C12:0) (EC 1.1.1.100), encoded by HMPREF9478_RS09970 or HMPREF9478_RS06090.
- 10-methyl-trans-undec-2-enoyl-ACP + proton + Nicotinamide adenine dinucleotide - reduced => 10-methyl-undecanoyl-ACP + Nicotinamide adenine dinucleotide in the cytosol. 10-methyl-trans-undec-2-enoyl-ACPNAD+ oxidoreductase (A-specific) (EC 1.3.1.9), encoded by HMPREF9478_RS14570.
- 10-methyl-undecanoyl-ACP + proton + Malonyl-[acyl-carrier protein] => 12-methyl-3-oxo-tridecanoyl-ACP + acyl carrier protein + Carbon dioxide in the cytosol. 10-methyl-undecanoyl-ACPmalonyl-[acyl-carrier-protein] C-acyltransferase (decarboxylating) (EC 2.3.1.41), encoded by HMPREF9478_RS06075 and HMPREF9478_RS06095.
- 12-methyl-3-oxo-tridecanoyl-ACP + proton + Nicotinamide adenine dinucleotide phosphate - reduced <=> 12-methyl-3-hydroxy-tridecanoyl-ACP + Nicotinamide adenine dinucleotide phosphate in the cytosol. 12-methyl-3-oxo-tridecanoyl-ACPNADP+ oxidoreductase (EC 1.1.1.100), encoded by HMPREF9478_RS09970 or HMPREF9478_RS06090.
- proton + Nicotinamide adenine dinucleotide - reduced + trans-Dodec-2-enoyl-[acyl-carrier protein] => Dodecanoyl-ACP (n-C12:0ACP) + Nicotinamide adenine dinucleotide in the cytosol. enoyl-[acyl-carrier-protein] reductase (NADH) (n-C12:0) (EC 1.3.1.9), encoded by HMPREF9478_RS14570.
- Dodecanoyl-ACP (n-C12:0ACP) + proton + Malonyl-[acyl-carrier protein] => 3-Oxotetradecanoyl-[acyl-carrier protein] + acyl carrier protein + Carbon dioxide in the cytosol. 3-oxoacyl-[acyl-carrier-protein] synthase (n-C14:0) (EC 2.3.1.41), encoded by HMPREF9478_RS06095 and HMPREF9478_RS06075.
- 3-Oxotetradecanoyl-[acyl-carrier protein] + proton + Nicotinamide adenine dinucleotide phosphate - reduced <=> (R)-3-Hydroxytetradecanoyl-[acyl-carrier protein] + Nicotinamide adenine dinucleotide phosphate in the cytosol. 3-oxoacyl-[acyl-carrier-protein] reductase (n-C14:0) (EC 1.1.1.100), encoded by HMPREF9478_RS06090 or HMPREF9478_RS09970.
- 12-methyl-trans-tridec-2-enoyl-ACP + proton + Nicotinamide adenine dinucleotide - reduced => 12-methyl-tridecanoyl-ACP + Nicotinamide adenine dinucleotide in the cytosol. 12-methyl-trans-tridec-2-enoyl-ACPNAD+ oxidoreductase (A-specific) (EC 1.3.1.9), encoded by HMPREF9478_RS14570.
- 12-methyl-tridecanoyl-ACP + proton + Malonyl-[acyl-carrier protein] => 14-methyl-3-oxo-pentadecanoyl-ACP + acyl carrier protein + Carbon dioxide in the cytosol. 12-methyl-tridecanoyl-ACPmalonyl-[acyl-carrier-protein] C-acyltransferase (decarboxylating) (EC 2.3.1.41), encoded by HMPREF9478_RS06075 and HMPREF9478_RS06095.
- 14-methyl-3-oxo-pentadecanoyl-ACP + proton + Nicotinamide adenine dinucleotide phosphate - reduced <=> 14-methyl-3-hydroxy-pentadecanoyl-ACP + Nicotinamide adenine dinucleotide phosphate in the cytosol. 14-methyl-3-oxo-pentadecanoyl-ACPNADP+ oxidoreductase (EC 1.1.1.100), encoded by HMPREF9478_RS06090 or HMPREF9478_RS09970.
- proton + Nicotinamide adenine dinucleotide - reduced + trans-Tetradec-2-enoyl-[acyl-carrier protein] => Myristoyl-ACP (n-C14:0ACP) + Nicotinamide adenine dinucleotide in the cytosol. enoyl-[acyl-carrier-protein] reductase (NADH) (n-C14:0) (EC 1.3.1.9), encoded by HMPREF9478_RS14570.
- proton + Malonyl-[acyl-carrier protein] + Myristoyl-ACP (n-C14:0ACP) => 3-Oxohexadecanoyl-[acyl-carrier protein] + acyl carrier protein + Carbon dioxide in the cytosol. 3-oxoacyl-[acyl-carrier-protein] synthase (n-C16:0) (EC 2.3.1.41), encoded by HMPREF9478_RS06095 and HMPREF9478_RS06075.
- 3-Oxohexadecanoyl-[acyl-carrier protein] + proton + Nicotinamide adenine dinucleotide phosphate - reduced <=> R-3-hydroxypalmitoyl-[acyl-carrier protein] + Nicotinamide adenine dinucleotide phosphate in the cytosol. 3-oxoacyl-[acyl-carrier-protein] reductase (n-C16:0) (EC 1.1.1.100), encoded by HMPREF9478_RS06090 or HMPREF9478_RS09970.
- 14-methyl-trans-pentadec-2-enoyl-ACP + proton + Nicotinamide adenine dinucleotide - reduced => 14-methyl-pentadecanoyl-ACP + Nicotinamide adenine dinucleotide in the cytosol. 14-methyl-trans-pentadec-2-enoyl-ACPNAD+ oxidoreductase (A-specific) (EC 1.3.1.9), encoded by HMPREF9478_RS14570.
- proton + Nicotinamide adenine dinucleotide - reduced + trans-Hexadec-2-enoyl-[acyl-carrier protein] => Nicotinamide adenine dinucleotide + Palmitoyl-ACP (n-C16:0ACP) in the cytosol. enoyl-[acyl-carrier-protein] reductase (NADH) (n-C16:0) (EC 1.3.1.9), encoded by HMPREF9478_RS14570.
- proton + Malonyl-[acyl-carrier protein] + Palmitoyl-ACP (n-C16:0ACP) => 3-Oxooctadecanoyl-[acyl-carrier protein] + acyl carrier protein + Carbon dioxide in the cytosol. 3-oxoacyl-[acyl-carrier-protein] synthase (n-C18:0) (EC 2.3.1.41), encoded by HMPREF9478_RS06075 and HMPREF9478_RS06095.
- 3-Oxooctadecanoyl-[acyl-carrier protein] + proton + Nicotinamide adenine dinucleotide phosphate - reduced <=> (R)-3-Hydroxyoctadecanoyl-[acyl-carrier protein] + Nicotinamide adenine dinucleotide phosphate in the cytosol. 3-oxoacyl-[acyl-carrier-protein] reductase (n-C18:0) (EC 1.1.1.100), encoded by HMPREF9478_RS06090 or HMPREF9478_RS09970.
- proton + Nicotinamide adenine dinucleotide - reduced + trans-octadec-2-enoyl-[acyl-carrier protein] => Nicotinamide adenine dinucleotide + Octadecanoyl-ACP (n-C18:0ACP) in the cytosol. enoyl-[acyl-carrier-protein] reductase (NADH) (n-C18:0) (EC 1.3.1.9), encoded by HMPREF9478_RS14570.
- But-2-enoyl-[acyl-carrier protein] + proton + Nicotinamide adenine dinucleotide - reduced => Butyryl-ACP (n-C4:0ACP) + Nicotinamide adenine dinucleotide in the cytosol. enoyl-[acyl-carrier-protein] reductase (NADH) (n-C4:0) (EC 1.3.1.9), encoded by HMPREF9478_RS14570.
- Butyryl-ACP (n-C4:0ACP) + proton + Malonyl-[acyl-carrier protein] => 3-Oxohexanoyl-[acyl-carrier protein] + acyl carrier protein + Carbon dioxide in the cytosol. 3-oxoacyl-[acyl-carrier-protein] synthase (n-C6:0) (EC 2.3.1.41), encoded by HMPREF9478_RS06095 and HMPREF9478_RS06075.
- 3-Oxohexanoyl-[acyl-carrier protein] + proton + Nicotinamide adenine dinucleotide phosphate - reduced <=> (R)-3-Hydroxyhexanoyl-[acyl-carrier protein] + Nicotinamide adenine dinucleotide phosphate in the cytosol. 3-oxoacyl-[acyl-carrier-protein] reductase (n-C6:0) (EC 1.1.1.100), encoded by HMPREF9478_RS06090 or HMPREF9478_RS09970.
- 4-methyl-trans-pent-2-enoyl-ACP + proton + Nicotinamide adenine dinucleotide - reduced => 4-methyl-pentanoyl-ACP + Nicotinamide adenine dinucleotide in the cytosol. 4-methyl-trans-pent-2-enoyl-ACPNAD+ oxidoreductase (A-specific) (EC 1.3.1.9), encoded by HMPREF9478_RS14570.
- 4-methyl-pentanoyl-ACP + proton + Malonyl-[acyl-carrier protein] => 6-methyl-3-oxo-heptanoyl-ACP + acyl carrier protein + Carbon dioxide in the cytosol. 4-methyl-pentanoyl-ACPmalonyl-[acyl-carrier-protein] C-acyltransferase (decarboxylating) (EC 2.3.1.41), encoded by HMPREF9478_RS06075 and HMPREF9478_RS06095.
- 6-methyl-3-oxo-heptanoyl-ACP + proton + Nicotinamide adenine dinucleotide phosphate - reduced <=> 6-methyl-3-hydroxy-heptanoyl-ACP + Nicotinamide adenine dinucleotide phosphate in the cytosol. 6-methyl-3-oxo-heptanoyl-ACPNADP+ oxidoreductase (EC 1.1.1.100), encoded by HMPREF9478_RS09970 or HMPREF9478_RS06090.
- proton + Nicotinamide adenine dinucleotide - reduced + trans-Hex-2-enoyl-[acyl-carrier protein] => Hexanoyl-ACP (n-C6:0ACP) + Nicotinamide adenine dinucleotide in the cytosol. enoyl-[acyl-carrier-protein] reductase (NADH) (n-C6:0) (EC 1.3.1.9), encoded by HMPREF9478_RS14570.
- proton + Hexanoyl-ACP (n-C6:0ACP) + Malonyl-[acyl-carrier protein] => 3-Oxooctanoyl-[acyl-carrier protein] + acyl carrier protein + Carbon dioxide in the cytosol. 3-oxoacyl-[acyl-carrier-protein] synthase (n-C8:0) (EC 2.3.1.41), encoded by HMPREF9478_RS06075 and HMPREF9478_RS06095.
- 3-Oxooctanoyl-[acyl-carrier protein] + proton + Nicotinamide adenine dinucleotide phosphate - reduced <=> (R)-3-Hydroxyoctanoyl-[acyl-carrier protein] + Nicotinamide adenine dinucleotide phosphate in the cytosol. 3-oxoacyl-[acyl-carrier-protein] reductase (n-C8:0) (EC 1.1.1.100), encoded by HMPREF9478_RS06090 or HMPREF9478_RS09970.
- 6-methyl-trans-hept-2-enoyl-ACP + proton + Nicotinamide adenine dinucleotide - reduced => 6-methyl-heptanoyl-ACP + Nicotinamide adenine dinucleotide in the cytosol. 6-methyl-trans-hept-2-enoyl-ACPNAD+ oxidoreductase (A-specific) (EC 1.3.1.9), encoded by HMPREF9478_RS14570.
- 6-methyl-heptanoyl-ACP + proton + Malonyl-[acyl-carrier protein] => 8-methyl-3-oxo-nonanoyl-ACP + acyl carrier protein + Carbon dioxide in the cytosol. 6-methyl-heptanoyl-ACPmalonyl-[acyl-carrier-protein] C-acyltransferase (decarboxylating) (EC 2.3.1.41), encoded by HMPREF9478_RS06095 and HMPREF9478_RS06075.
- 8-methyl-3-oxo-nonanoyl-ACP + proton + Nicotinamide adenine dinucleotide phosphate - reduced <=> 8-methyl-3-hydroxy-nonanoyl-ACP + Nicotinamide adenine dinucleotide phosphate in the cytosol. 8-methyl-3-oxo-nonanoyl-ACPNADP+ oxidoreductase (EC 1.1.1.100), encoded by HMPREF9478_RS06090 or HMPREF9478_RS09970.
- proton + Nicotinamide adenine dinucleotide - reduced + trans-Oct-2-enoyl-[acyl-carrier protein] => Nicotinamide adenine dinucleotide + Octanoyl-ACP (n-C8:0ACP) in the cytosol. enoyl-[acyl-carrier-protein] reductase (NADH) (n-C8:0) (EC 1.3.1.9), encoded by HMPREF9478_RS14570.
- proton + Malonyl-[acyl-carrier protein] + Octanoyl-ACP (n-C8:0ACP) => 3-Oxodecanoyl-[acyl-carrier protein] + acyl carrier protein + Carbon dioxide in the cytosol. 3-oxoacyl-[acyl-carrier-protein] synthase (n-C10:0) (EC 2.3.1.41), encoded by HMPREF9478_RS06095 and HMPREF9478_RS06075.
- 3-Oxodecanoyl-[acyl-carrier protein] + proton + Nicotinamide adenine dinucleotide phosphate - reduced <=> (R)-3-Hydroxydecanoyl-[acyl-carrier protein] + Nicotinamide adenine dinucleotide phosphate in the cytosol. 3-oxoacyl-[acyl-carrier-protein] reductase (n-C10:0) (EC 1.1.1.100), encoded by HMPREF9478_RS06090 or HMPREF9478_RS09970.
- 8-methyl-trans-non-2-enoyl-ACP + proton + Nicotinamide adenine dinucleotide - reduced => 8-methyl-nonanoyl-ACP + Nicotinamide adenine dinucleotide in the cytosol. 8-methyl-trans-non-2-enoyl-ACPNAD+ oxidoreductase (A-specific) (EC 1.3.1.9), encoded by HMPREF9478_RS14570.
- 8-methyl-nonanoyl-ACP + proton + Malonyl-[acyl-carrier protein] => 10-methyl-3-oxo-undecanoyl-ACP + acyl carrier protein + Carbon dioxide in the cytosol. 8-methyl-nonanoyl-ACPmalonyl-[acyl-carrier-protein] C-acyltransferase (decarboxylating) (EC 2.3.1.41), encoded by HMPREF9478_RS06075 and HMPREF9478_RS06095.
- 10-methyl-3-oxo-undecanoyl-ACP + proton + Nicotinamide adenine dinucleotide phosphate - reduced <=> 10-methyl-3-hydroxy-undecanoyl-ACP + Nicotinamide adenine dinucleotide phosphate in the cytosol. 10-methyl-3-oxo-undecanoyl-ACPNADP+ oxidoreductase (EC 1.1.1.100), encoded by HMPREF9478_RS06090 or HMPREF9478_RS09970.
- (S)-3-hydroxybutanoyl-CoA(4-) <=> crotonoyl-CoA(4-) + Water in the cytosol. 3-hydroxyacyl-CoA dehydratase (3-hydroxybutanoyl-CoA) (EC 4.2.1.17), encoded by WP_003126486.1.
- 2-Methylprop-2-enoyl-CoA + Water => (S)-3-Hydroxyisobutyryl-CoA in the cytosol. 3-hydroxyacyl-CoA dehydratase (3-hydroxyisobutyryl-CoA) (EC 4.2.1.17), encoded by WP_003126486.1.
- (S)-3-Hydroxyoctanoyl-CoA <=> Water + trans-Oct-2-enoyl-CoA in the cytosol. 3-hydroxyacyl-CoA dehydratase (3-hydroxyoctanoyl-CoA) (EC 4.2.1.17), encoded by WP_003126486.1.
- (S)-3-Hydroxydecanoyl-CoA <=> trans-Dec-2-enoyl-CoA + Water in the cytosol. 3-hydroxyacyl-CoA dehydratase (3-hydroxydecanoyl-CoA) (EC 4.2.1.17), encoded by WP_003126486.1.
- (S)-3-Hydroxydodecanoyl-CoA <=> trans-Dodec-2-enoyl-CoA + Water in the cytosol. 3-hydroxyacyl-CoA dehydratase (3-hydroxydodecanoyl-CoA) (EC 4.2.1.17), encoded by WP_003126486.1.
- (S)-3-Hydroxytetradecanoyl-CoA <=> Water + trans-Tetradec-2-enoyl-CoA in the cytosol. 3-hydroxyacyl-CoA dehydratase (3-hydroxytetradecanoyl-CoA) (EC 4.2.1.17), encoded by WP_003126486.1.
- (S)-3-Hydroxyhexadecanoyl-CoA <=> Water + trans-Hexadec-2-enoyl-CoA in the cytosol. 3-hydroxyacyl-CoA dehydratase (3-hydroxyhexadecanoyl-CoA) (EC 4.2.1.17), encoded by WP_003126486.1.
- 2-methylcrotonoyl-CoA(4-) + Water <=> (2S,3S)-3-hydroxy-2-methylbutanoyl-CoA(4-) in the cytosol. 2-Methylprop-2-enoyl-CoA (2-Methylbut-2-enoyl-CoA) (EC 4.2.1.17), encoded by WP_003126486.1.
- ATP + Coenzyme A + tetradecanoate (n-C14:0) => AMP + Diphosphate + Tetradecanoyl-CoA (n-C14:0CoA) in the cytosol. Fatty-Acid- Coenzyme A Ligase (Tetradecanoate) (EC 6.2.1.3), encoded by HMPREF9478_RS07885.
- ATP + Coenzyme A + Hexadecanoate (n-C16:0) => AMP + Palmitoyl-CoA (n-C16:0CoA) + Diphosphate in the cytosol. C160 Fatty Acid Activation (EC 6.2.1.3), encoded by HMPREF9478_RS07885.
- ATP + Coenzyme A + Hexadecenoate (n-C16:1) <=> AMP + Hexadecenoyl-CoA (n-C16:1CoA) + Diphosphate in the cytosol. Fatty-Acid- Coenzyme A Ligase (Hexadecenoate), encoded by HMPREF9478_RS07885.
- ATP + Coenzyme A + octadecanoate (n-C18:0) => AMP + Diphosphate + Stearoyl-CoA (n-C18:0CoA) in the cytosol. C180 Fatty Acid Activation (EC 6.2.1.3), encoded by HMPREF9478_RS07885.
- ATP + Coenzyme A + octadecenoate (n-C18:1) => AMP + Octadecenoyl-CoA (n-C18:1CoA) + Diphosphate in the cytosol. C181 Fatty Acid Activation (EC 6.2.1.3), encoded by HMPREF9478_RS07885.
- ATP + Coenzyme A + Fatty acid (Anteiso-C15:0) <=> fa4coa,Anteiso-C15:0 CoA Anteisopentadecanoyl-CoA + AMP + Diphosphate in the cytosol. fatty-acid--CoA ligase (ANTEISO15) (EC 6.2.1.3), encoded by HMPREF9478_RS07885.
- ATP + Coenzyme A + Fatty acid (Anteiso-C17:0) <=> fa12coa,Anteiso-C17:0 CoA Anteisoheptadecanoyl-CoA + AMP + Diphosphate in the cytosol. fatty-acid--CoA ligase (ANTEISO17) (EC 6.2.1.3), encoded by HMPREF9478_RS07885.
- ATP + Coenzyme A + Fatty acid (Iso-C14:0) <=> AMP + fa1coa,Iso-C14:0 CoA Isotetradecanoyl-CoA + Diphosphate in the cytosol. fatty-acid--CoA ligase (ISO14) (EC 6.2.1.3), encoded by HMPREF9478_RS07885.
- ATP + Coenzyme A + Fatty acid (Iso-C15:0) <=> AMP + fa3coa,Iso-C15:0 CoA Isopentadecanoyl-CoA + Diphosphate in the cytosol. fatty-acid--CoA ligase (ISO15) (EC 6.2.1.3), encoded by HMPREF9478_RS07885.
- ATP + Coenzyme A + Fatty acid (iso-C16:0) <=> AMP + fa6coa,Iso-C16:0 CoA Isohexadecanoyl-CoA + Diphosphate in the cytosol. fatty-acid--CoA ligase (ISO16) (EC 6.2.1.3), encoded by HMPREF9478_RS07885.
- ATP + Coenzyme A + Fatty acid (Iso-C17:0) <=> AMP + fa11coa, Iso-C17:0 CoA Isoheptadecanoyl-CoA + Diphosphate in the cytosol. fatty-acid--CoA ligase (ISO17) (EC 6.2.1.3), encoded by HMPREF9478_RS07885.
- Acetyl-ACP + proton + Malonyl-[acyl-carrier protein] => acyl carrier protein + Acetoacetyl-ACP + Carbon dioxide in the cytosol. beta-ketoacyl-ACP synthase (EC 2.3.1.41), encoded by HMPREF9478_RS06075 and HMPREF9478_RS06095.
- Acetoacetyl-ACP + proton + Nicotinamide adenine dinucleotide phosphate - reduced <=> (3R)-3-Hydroxyacyl-[acyl-carrier protein] + Nicotinamide adenine dinucleotide phosphate in the cytosol. 3-oxoacyl-[acyl-carrier-protein] reductase (n-C4:0) (EC 1.1.1.100), encoded by HMPREF9478_RS06090 or HMPREF9478_RS09970.
- arachidyl coenzyme A + Water <=> arachidate + Coenzyme A + proton in the cytosol. Palmitoyl Coenzyme A Hydrolase, encoded by WP_003128673.1 or HMPREF9478_RS12010.

Subsystem: Fatty acid synthesis